A KEGG organism pathway
Organism: Mercenaria mercenaria (northern quahog) (Eukaryotes > Animals > other Protostomes > Mollusks)
Projected from a reference pathway through KEGG orthologs, so not all of it need apply to this organism.

Genes:
  123546540: insulysin [K01408; EC 3.4.24.56]
  123537452: tumor necrosis factor receptor superfamily member 14 [K05152]
  123531063: LOW QUALITY PROTEIN: integrin beta-1-like [K06493]
  123552344: cation-independent mannose-6-phosphate receptor-like isoform X1 [K06564]

The pathway described above: Virion - Herpesvirus - Mercenaria mercenaria (northern quahog)
KEGG pathway mmer03266
Class: Genetic Information Processing > Information processing in viruses
